Protoheme biosynthesis in Hydrocarboniclastica marina

Class: Porphyrin-containing compound metabolism. Proteins placed by automatic annotation (unreviewed entries).

Sub-pathway: protoheme from protoporphyrin-IX
Step 1 of 1: protoporphyrin ferrochelatase (EC 4.98.1.1); coproporphyrin ferrochelatase (EC 4.99.1.9). Genes: hemH (soil367_01095, A0A4P7XDQ0)
  heme b + 2 H(+) = protoporphyrin IX + Fe(2+) [RHEA:22584]
  Fe-coproporphyrin III + 2 H(+) = coproporphyrin III + Fe(2+) [RHEA:49572]

Not placed at a step:
Other members. Genes: soil367_16330 (A0A4P7XJN7)
